Galactose metabolism in Alistipes timonensis ERR2221390
Subsystem of AGORA2 Alistipes timonensis ERR2221390, a genome-scale metabolic model of Alistipes timonensis ERR2221390, version 2.01. It holds 4 reactions and 23 genes.

- D-Glucose 1-phosphate + H+ + UTP <=> Diphosphate + UDPglucose in the cytosol. UTP-Glucose-1-Phosphate Uridylyltransferase (EC 2.7.7.9), no gene assigned.
- UDPglucose <=> UDP-D-galactose(2-) in the cytosol. UDPglucose 4-Epimerase (EC 5.1.3.2), encoded by ERR2221390.contigs.RAST.CDS.2397 or ERR2221390.contigs.RAST.CDS.1297.
- H2O + Lactose => D-Galactose + D-glucose in the cytosol. b-galactosidase (EC 3.2.1.23), encoded by ERR2221390.contigs.RAST.CDS.1178 or ERR2221390.contigs.RAST.CDS.2945 or ERR2221390.contigs.RAST.CDS.2597 or ERR2221390.contigs.RAST.CDS.692 or ERR2221390.contigs.RAST.CDS.1006 or ERR2221390.contigs.RAST.CDS.2401 or ERR2221390.contigs.RAST.CDS.2942 or ERR2221390.contigs.RAST.CDS.1193 or ERR2221390.contigs.RAST.CDS.1234 or ERR2221390.contigs.RAST.CDS.1373 or ERR2221390.contigs.RAST.CDS.2239 or ERR2221390.contigs.RAST.CDS.688 or ERR2221390.contigs.RAST.CDS.1033 or ERR2221390.contigs.RAST.CDS.2946 or ERR2221390.contigs.RAST.CDS.2113 or ERR2221390.contigs.RAST.CDS.689 or ERR2221390.contigs.RAST.CDS.1043 or ERR2221390.contigs.RAST.CDS.696 or ERR2221390.contigs.RAST.CDS.3309 or ERR2221390.contigs.RAST.CDS.1786.
- ATP + D-Galactose => ADP + D-galactopyranose 1-phosphate + H+ in the cytosol. Galactokinase (EC 2.7.1.6), encoded by ERR2221390.contigs.RAST.CDS.3396.